ecModel (Yeast-Species-GEMs, ec_Komagataella_pastoris_GEM): Lysine biosynthesis
Organism: Komagataella pastoris (genes given as their S. cerevisiae orthologs)
31 reactions and 14 genes.

- ATP + L-aspartate + 1.1338e-06 prot_P10869 -> 4-phospho-L-aspartate + ADP in the cytoplasm. aspartate kinase (No1), encoded by HOM3 [YER052C].
- 4-phospho-L-aspartate + H+ + NADPH + 8.4175e-07 prot_P13663 -> L-aspartate 4-semialdehyde + NADP(+) + phosphate in the cytoplasm. aspartate-semialdehyde dehydrogenase (No1), encoded by HOM2 [YDR158W].
- H+ + L-aspartate 4-semialdehyde + NADH + 1.2302e-05 prot_P31116 -> L-homoserine + NAD in the cytoplasm. homoserine dehydrogenase (NADH) (No1), encoded by HOM6 [YJR139C].
- H+ + L-aspartate 4-semialdehyde + NADPH + 1.2302e-05 prot_P31116 -> L-homoserine + NADP(+) in the cytoplasm. homoserine dehydrogenase (NADP) (No1), encoded by HOM6 [YJR139C].
- 2-oxoglutarate [nucleus] + acetyl-CoA [nucleus] + H2O [nucleus] + 5.4116e-05 prot_Q12122 [cytoplasm] -> coenzyme A [nucleus] + H+ [nucleus] + homocitrate [nucleus]. homocitrate synthase (No1), encoded by LYS21 [YDL131W].
- 2-oxoglutarate [mitochondrion] + acetyl-CoA [mitochondrion] + H2O [mitochondrion] + 5.4116e-05 prot_Q12122 [cytoplasm] -> coenzyme A [mitochondrion] + H+ [mitochondrion] + homocitrate [mitochondrion]. homocitrate synthase (No1), encoded by LYS21 [YDL131W].
- homocitrate [mitochondrion] + 0.00011111 prot_P49367 [cytoplasm] -> but-1-ene-1,2,4-tricarboxylic acid [mitochondrion] + H2O [mitochondrion]. 2-methylcitrate dehydratase (No1), encoded by LYS4 [YDR234W].
- but-1-ene-1,2,4-tricarboxylic acid + H2O -> pmet_r_0542 in the mitochondrion. homoacontinate hydratase (arm), encoded by ACO2 [YJL200C] or LYS4 [YDR234W].
- 0.00037037 prot_P39533 [cytoplasm] + pmet_r_0542 [mitochondrion] -> homoisocitrate [mitochondrion]. homoacontinate hydratase (No1), encoded by ACO2 [YJL200C].
- homoisocitrate [mitochondrion] + NAD [mitochondrion] + 6.0125e-06 prot_P40495 [cytoplasm] -> 2-oxoadipic acid [mitochondrion] + carbon dioxide [mitochondrion] + H+ [mitochondrion] + NADH [mitochondrion]. homoisocitrate dehydrogenase (No1), encoded by LYS12 [YIL094C].
- homoisocitrate -> pmet_r_0542_REV in the mitochondrion. homoacontinate hydratase (reversible) (arm), encoded by ACO2 [YJL200C] or LYS4 [YDR234W].
- 6.3131e-11 prot_P39533 [cytoplasm] + pmet_r_0542_REV [mitochondrion] -> but-1-ene-1,2,4-tricarboxylic acid [mitochondrion] + H2O [mitochondrion]. homoacontinate hydratase (reversible) (No1), encoded by ACO2 [YJL200C].
- but-1-ene-1,2,4-tricarboxylic acid [mitochondrion] + H2O [mitochondrion] + 0.00011111 prot_P49367 [cytoplasm] -> homocitrate [mitochondrion]. 2-methylcitrate dehydratase (reversible) (No1), encoded by LYS4 [YDR234W].
- 0.00011111 prot_P49367 [cytoplasm] + pmet_r_0542_REV [mitochondrion] -> but-1-ene-1,2,4-tricarboxylic acid [mitochondrion] + H2O [mitochondrion]. homoacontinate hydratase (reversible) (No2), encoded by LYS4 [YDR234W].
- 0.00011111 prot_P49367 [cytoplasm] + pmet_r_0542 [mitochondrion] -> homoisocitrate [mitochondrion]. homoacontinate hydratase (No2), encoded by LYS4 [YDR234W].
- 2-oxoadipic acid + L-glutamate -> pmet_r_0018 in the cytoplasm. 2-aminoadipate transaminase (arm), encoded by YER152C or ARO8 [YGL202W] or BNA3 [YJL060W].
- pmet_r_0018 + 1.8038e-07 prot_P10356 -> 2-oxoglutarate + L-2-aminoadipate in the cytoplasm. 2-aminoadipate transaminase (No1), encoded by YER152C.
- 2-oxoglutarate + L-phenylalanine + 2.3148e-07 prot_P53090 -> keto-phenylpyruvate + L-glutamate in the cytoplasm. phenylalanine transaminase (No1), encoded by ARO8 [YGL202W].
- keto-phenylpyruvate + L-glutamate + 2.3148e-07 prot_P53090 -> 2-oxoglutarate + L-phenylalanine in the cytoplasm. phenylalanine transaminase (reversible) (No1), encoded by ARO8 [YGL202W].
- 2-oxoglutarate + L-tryptophan + 7.9365e-07 prot_P53090 -> indole-3-pyruvate + L-glutamate in the cytoplasm. tryptophan transaminase (No1), encoded by ARO8 [YGL202W].
- H+ + L-allysine + L-glutamate + NADPH + 8.4748e-07 prot_P38999 -> H2O + L-saccharopine + NADP(+) in the cytoplasm. saccharopine dehydrogenase (NADP, L-glutamate forming) (No1), encoded by LYS9 [YNR050C].
- H2O + L-saccharopine + NAD + 1.4775e-05 prot_P38998 -> 2-oxoglutarate + H+ + L-lysine + NADH in the cytoplasm. saccharopine dehydrogenase (NAD, L-lysine forming) (No1), encoded by LYS1 [YIR034C].
- 2-oxoglutarate + L-2-aminoadipate -> pmet_r_0018_REV in the cytoplasm. 2-aminoadipate transaminase (reversible) (arm), encoded by YER152C or ARO8 [YGL202W] or BNA3 [YJL060W].
- 9.992e-07 prot_P10356 + pmet_r_0018_REV -> 2-oxoadipic acid + L-glutamate in the cytoplasm. 2-aminoadipate transaminase (reversible) (No1), encoded by YER152C.
- 3-(4-hydroxyphenyl)pyruvate + L-glutamate + 2.3148e-07 prot_P53090 -> 2-oxoglutarate + L-tyrosine in the cytoplasm. tyrosine transaminase (No1), encoded by ARO8 [YGL202W].
- 2-oxoglutarate + L-tyrosine + 5.5556e-07 prot_P53090 -> 3-(4-hydroxyphenyl)pyruvate + L-glutamate in the cytoplasm. tyrosine transaminase (reversible) (No1), encoded by ARO8 [YGL202W].
- 9.992e-07 prot_P53090 + pmet_r_0018_REV -> 2-oxoadipic acid + L-glutamate in the cytoplasm. 2-aminoadipate transaminase (reversible) (No2), encoded by ARO8 [YGL202W].
- 3.6216e-05 prot_P47039 + pmet_r_0018_REV -> 2-oxoadipic acid + L-glutamate in the cytoplasm. 2-aminoadipate transaminase (reversible) (No3), encoded by BNA3 [YJL060W].
- ATP + H+ + L-2-aminoadipate + NADPH + 4.2088e-06 prot_P07702 + 4.2088e-06 prot_P50113 -> AMP + diphosphate + L-allysine + NADP(+) in the cytoplasm. L-aminoadipate-semialdehyde dehydrogenase (NADPH) (No1), encoded by LYS2 [YBR115C] and LYS5 [YGL154C].
- pmet_r_0018 + 2.3148e-07 prot_P53090 -> 2-oxoglutarate + L-2-aminoadipate in the cytoplasm. 2-aminoadipate transaminase (No2), encoded by ARO8 [YGL202W].
- pmet_r_0018 + 1.8038e-07 prot_P47039 -> 2-oxoglutarate + L-2-aminoadipate in the cytoplasm. 2-aminoadipate transaminase (No3), encoded by BNA3 [YJL060W].

Genes: YER152C, ARO8, BNA3, LYS4, HOM3, HOM2, ACO2, LYS21, LYS12, HOM6, LYS2, LYS5, LYS1, LYS9